Organism: Massilia atriviolacea. Proteins placed by automatic annotation (unreviewed entries).

Sub-pathway: AMP from IMP
Step 1 of 2: adenylosuccinate synthase (EC 6.3.4.4). Genes: purA (EJB06_12245, A0A430HNF9), purA (EJB06_01625, A0A430HU10)
  IMP + L-aspartate + GTP = N(6)-(1,2-dicarboxyethyl)-AMP + GDP + phosphate + 2 H(+) [RHEA:15753]
Step 2 of 2: adenylosuccinate lyase (EC 4.3.2.2). Genes: EJB06_10180 (A0A430HPS5)
  (2S)-2-[5-amino-1-(5-phospho-beta-D-ribosyl)imidazole-4-carboxamido]succinate = 5-amino-1-(5-phospho-beta-D-ribosyl)imidazole-4-carboxamide + fumarate [RHEA:23920]
  N(6)-(1,2-dicarboxyethyl)-AMP = fumarate + AMP [RHEA:16853]

Pathway: AMP biosynthesis via de novo pathway (purine metabolism) in Massilia atriviolacea.
